MapMan bin: RNA biosynthesis > transcriptional regulation > Homeobox  transcription factor superfamily > transcription factor (NDX)
Species: Panicum hallii
Database: MapMan bin assignment (PLAZA 5.0)
Identifier: 15.5.3.11
Parent bin: RNA biosynthesis > transcriptional regulation > Homeobox  transcription factor superfamily

Genes assigned to this bin (1):
- Pahal.8G248000
